Cellular respiration > glycolysis > cytosolic glycolysis > phosphoglycerate mutase
Zoysia japonica ssp. nagirizaki, MapMan bin assignment (PLAZA 5.0)

Identifier: 2.1.1.6
Parent bin: Cellular respiration > glycolysis > cytosolic glycolysis

Genes assigned to this bin (2):
- Zjn_sc00067.1.g01260.1.am.mkhc
- Zjn_sc00129.1.g00060.1.sm.mkhc
